Organism: Mycolicibacterium obuense. Proteins placed by automatic annotation (unreviewed entries).

Sub-pathway: CoA from (R)-pantothenate
Step 1 of 5: pantothenate kinase (EC 2.7.1.33). Genes: coaX (WN67_09860, A0A0J6WGU0), coaA (WN67_05120, A0A0M2K743)
  (R)-pantothenate + ATP = (R)-4'-phosphopantothenate + ADP + H(+) [RHEA:16373]
Step 3 of 5: phosphopantothenoylcysteine decarboxylase (EC 4.1.1.36); phosphopantothenate--cysteine ligase (CTP) (EC 6.3.2.5). Genes: coaBC (WN67_24960, A0A0M2JXB7)
  N-[(R)-4-phosphopantothenoyl]-L-cysteine + H(+) = (R)-4'-phosphopantetheine + CO2 [RHEA:16793]
  (R)-4'-phosphopantothenate + L-cysteine + CTP = N-[(R)-4-phosphopantothenoyl]-L-cysteine + CMP + diphosphate + H(+) [RHEA:19397]
Step 4 of 5: pantetheine-phosphate adenylyltransferase (EC 2.7.7.3). Genes: coaD (WN67_26305, A0A0J6Y5M5)
  (R)-4'-phosphopantetheine + ATP + H(+) = 3'-dephospho-CoA + diphosphate [RHEA:19801]
Step 5 of 5: dephospho-CoA kinase (EC 2.7.1.24). Genes: coaE (WN67_15120, A0A0M2JVT0)
  3'-dephospho-CoA + ATP = ADP + CoA + H(+) [RHEA:18245]

Pathway: coenzyme A biosynthesis (cofactor biosynthesis) in Mycolicibacterium obuense.
